Pathway: Fructose and mannose metabolism - Sturnus vulgaris (common starling)
KEGG pathway svg00051
Organism: Sturnus vulgaris (common starling) (Eukaryotes > Animals > Birds > Passeriformes)
Genes are placed on KEGG's reference pathway by orthology. The organism may not use every step.
Class: Metabolism > Carbohydrate metabolism

[GDP-Man biosynthesis, Man => GDP-Man (module M01015, complete in this genome)]
(1) D-Mannose => D-Mannose 6-phosphate. ATP + D-Mannose <=> ADP + D-Mannose 6-phosphate (R01326, EC 2.7.1.1). Catalysed by hexokinase: HK3 (106852928), 106857314, HK1 (106857319), 106862399.
(2) D-Mannose 6-phosphate <=> D-Mannose 1-phosphate (R01818, EC 5.4.2.8). Catalysed by phosphomannomutase: PMM1 (106856909), PMM2 (106864851).
(3) D-Mannose 1-phosphate => GDP-mannose. GTP + D-Mannose 1-phosphate <=> Diphosphate + GDP-mannose (R00885, EC 2.7.7.13). Catalysed by mannose-1-phosphate guanylyltransferase: GMPPB (106849250), GMPPA (106860320).

[GDP-L-Fuc biosynthesis, GDP-Man => GDP-L-Fuc (module M01016, complete in this genome)]
(1) GDP-mannose => GDP-4-dehydro-6-deoxy-D-mannose. GDP-mannose <=> GDP-4-dehydro-6-deoxy-D-mannose + H2O (R00888, EC 4.2.1.47). Catalysed by GDPmannose 4,6-dehydratase: GMDS (106850835).
(2) GDP-4-dehydro-6-deoxy-D-mannose => GDP-L-fucose. GDP-L-fucose + NADP+ <=> GDP-4-dehydro-6-deoxy-D-mannose + NADPH + H+ (R05692, EC 1.1.1.271). Catalysed by GDP-L-fucose synthase: GFUS (106855626).

[Further reactions]
  D-Fructose 6-phosphate <=> D-Mannose 6-phosphate. D-Mannose 6-phosphate <=> D-Fructose 6-phosphate (R00772, EC 5.3.1.8). Catalysed by mannose-6-phosphate isomerase: MPI (106854963).
  D-Fructose => D-Fructose 6-phosphate. ATP + D-Fructose <=> ADP + D-Fructose 6-phosphate (R00760, EC 2.7.1.1). Catalysed by hexokinase: HK3, 106857314, HK1, 106862399.
  D-Fructose 6-phosphate => D-Fructose 1,6-bisphosphate. ATP + D-Fructose 6-phosphate <=> ADP + D-Fructose 1,6-bisphosphate (R00756, EC 2.7.1.11). Catalysed by 6-phosphofructokinase 1: PFKL (106849678), PFKP (106850728), PFKM (106863611).
  D-Fructose 1,6-bisphosphate => D-Fructose 6-phosphate. D-Fructose 1,6-bisphosphate + H2O <=> D-Fructose 6-phosphate + Orthophosphate (R00762, EC 3.1.3.11). Catalysed by fructose-1,6-bisphosphatase I: 106848876, 106848906.
  D-Fructose 1,6-bisphosphate <=> D-Glyceraldehyde 3-phosphate. D-Fructose 1,6-bisphosphate <=> Glycerone phosphate + D-Glyceraldehyde 3-phosphate (R01068, EC 4.1.2.13). Catalysed by fructose-bisphosphate aldolase, class I: ALDOC (106853331), 106857637, ALDOA (106864393).
  D-Glyceraldehyde 3-phosphate <=> Glycerone phosphate (R01015, EC 5.3.1.1). Catalysed by triosephosphate isomerase (TIM): TPI1 (106857888).
  beta-D-Fructose 2,6-bisphosphate => D-Fructose 6-phosphate. beta-D-Fructose 2,6-bisphosphate + H2O <=> D-Fructose 6-phosphate + Orthophosphate (R00763, EC 3.1.3.46). Catalysed by 6-phosphofructo-2-kinase / fructose-2,6-biphosphatase 3: PFKFB3 (106858219); fructose-2,6-bisphosphatase: TIGAR (106849375); 6-phosphofructo-2-kinase / fructose-2,6-biphosphatase 1: PFKFB1 (106864399); 6-phosphofructo-2-kinase / fructose-2,6-biphosphatase 2: PFKFB2 (106850978); 6-phosphofructo-2-kinase / fructose-2,6-biphosphatase 4: PFKFB4 (106849218).
  D-Fructose => D-Fructose 1-phosphate. ATP + D-Fructose <=> ADP + D-Fructose 1-phosphate (R00866, EC 2.7.1.3). Catalysed by ketohexokinase: KHK (106860416).
  D-Fructose 1-phosphate <=> Glycerone phosphate + D-Glyceraldehyde (R02568, EC 4.1.2.13). Catalysed by fructose-bisphosphate aldolase, class I: ALDOC, 106857637, ALDOA.
  D-Glyceraldehyde => D-Glyceraldehyde 3-phosphate. ATP + D-Glyceraldehyde <=> ADP + D-Glyceraldehyde 3-phosphate (R01059, EC 2.7.1.28). Catalysed by triose/dihydroxyacetone kinase / FAD-AMP lyase (cyclizing): TKFC (106854673).
  beta-D-Fructose 2,6-bisphosphate => beta-D-Fructose 6-phosphate. beta-D-Fructose 2,6-bisphosphate + H2O <=> beta-D-Fructose 6-phosphate + Orthophosphate (R02731, EC 3.1.3.46). Catalysed by 6-phosphofructo-2-kinase / fructose-2,6-biphosphatase 3: PFKFB3; fructose-2,6-bisphosphatase: TIGAR.
  D-Sorbitol <=> D-Fructose. D-Sorbitol + NAD+ <=> D-Fructose + NADH + H+ (R00875, EC 1.1.1.14). Catalysed by L-iditol 2-dehydrogenase: SORD (106861563).
  D-Sorbitol <=> alpha-D-Glucose. D-Sorbitol + NADP+ <=> alpha-D-Glucose + NADPH + H+ (R01787, EC 1.1.1.21). Catalysed by aldehyde reductase: 106849368, 106849437, 106849438, 106849439, 106849442.
  L-Fucose => L-Fucose 1-phosphate. ATP + L-Fucose <=> ADP + L-Fucose 1-phosphate (R03161, EC 2.7.1.52). Catalysed by fucokinase: FCSK (106855829).
  L-Fucose 1-phosphate <=> GDP-L-fucose. GTP + L-Fucose 1-phosphate <=> Diphosphate + GDP-L-fucose (R01951, EC 2.7.7.30). Catalysed by fucose-1-phosphate guanylyltransferase: FPGT (106863181).

[Modules complete in this genome]
  GDP-L-Fuc biosynthesis, GDP-Man => GDP-L-Fuc (M01016)
  GDP-Man biosynthesis, Man => GDP-Man (M01015)
  GDP-Man biosynthesis, Fru-6P => GDP-Man (M01000)
